UDP-N-acetyl-alpha-D-glucosamine biosynthesis in Skermanella stibiiresistens SB22

Class: Nucleotide-sugar biosynthesis. Proteins placed by automatic annotation (unreviewed entries).

Sub-pathway: UDP-N-acetyl-alpha-D-glucosamine from N-acetyl-alpha-D-glucosamine 1-phosphate
Step 1 of 1: UDP-N-acetylglucosamine diphosphorylase (EC 2.7.7.23); glucosamine-1-phosphate N-acetyltransferase (EC 2.3.1.157). Genes: glmU (N825_15470, W9H2P9)
  N-acetyl-alpha-D-glucosamine 1-phosphate + UTP + H(+) = UDP-N-acetyl-alpha-D-glucosamine + diphosphate [RHEA:13509]
  alpha-D-glucosamine 1-phosphate + acetyl-CoA = N-acetyl-alpha-D-glucosamine 1-phosphate + CoA + H(+) [RHEA:13725]
